AGORA2 Clostridiales sp 1 7 47FAA: Purine catabolism
Organism: Clostridiales sp 1 7 47FAA
12 reactions and 36 genes.

1. 5aizc decarboxylase, EC 4.1.1.21
   5-amino-1-(5-phospho-D-ribosyl)imidazole-4-carboxylate + H+ → 5-amino-1-(5-phospho-D-ribosyl)imidazole + CO2  (cytosol)
   Genes: 457421.5.peg.2475
   MetaNetX MNXR81638

2. Adenosine Deaminase, EC 3.5.4.4
   Adenosine + H2O + H+ → Inosine + Ammonium  (cytosol)
   Genes: 457421.5.peg.3106 or 457421.5.peg.5807 or 457421.5.peg.971
   Rhea 24411; KEGG R01560; MetaNetX MNXR95432

3. Purine-Nucleoside Phosphorylase (Inosine), EC 2.4.2.1, 2.4.2.15
   Inosine + phosphate ⇌ Hypoxanthine + alpha-D-Ribose 1-phosphate  (cytosol)
   Genes: 457421.5.peg.3140 or 457421.5.peg.4375 or (457421.5.peg.4902 and 457421.5.peg.5833)
   Rhea 27649; KEGG R01863; MetaNetX MNXR103347

4. Purine-Nucleoside Phosphorylase (Deoxyinosine), EC 2.4.2.1, 2.4.2.4
   Deoxyinosine + phosphate ⇌ 2-Deoxy-D-ribose 1-phosphate + Hypoxanthine  (cytosol)
   Genes: 457421.5.peg.3140 or 457421.5.peg.4375 or (457421.5.peg.4902 and 457421.5.peg.5833)
   Rhea 27753; KEGG R02748; MetaNetX MNXR103348

5. Purine-Nucleoside Phosphorylase (Deoxyadenosine), EC 2.4.2.1
   2-deoxyadenosine + phosphate ⇌ 2-Deoxy-D-ribose 1-phosphate + Adenine  (cytosol)
   Genes: 457421.5.peg.3140 or 457421.5.peg.4375 or (457421.5.peg.4902 and 457421.5.peg.5833)
   Rhea 27745; KEGG R02557; MetaNetX MNXR103344

6. Purine-Nucleoside Phosphorylase (Deoxyguanosine), EC 2.4.2.1, 2.4.2.4
   Deoxyguanosine + phosphate ⇌ 2-Deoxy-D-ribose 1-phosphate + Guanine  (cytosol)
   Genes: 457421.5.peg.3140 or 457421.5.peg.4375 or (457421.5.peg.4902 and 457421.5.peg.5833)
   Rhea 27741; KEGG R01969; MetaNetX MNXR103346

7. Guanine Deaminase, EC 3.5.4.3
   Guanine + H2O + H+ → Ammonium + Xanthine  (cytosol)
   Genes: 457421.5.peg.1742 or 457421.5.peg.2593 or 457421.5.peg.3510 or 457421.5.peg.3684
   Rhea 14668; KEGG R01676; MetaNetX MNXR100464

8. xanthine phosphoribosyltransferase, EC 2.4.2.22, 2.4.2.8
   5-Phospho-alpha-D-ribose 1-diphosphate + Xanthine → Diphosphate + Xanthosine 5-phosphate  (cytosol)
   Genes: 457421.5.1439.peg
   KEGG R02142; MetaNetX MNXR105243

9. Xanthine:NAD+ Oxidoreductase, EC 1.17.1.4
   H2O + NAD+ + Xanthine → H+ + NADH + Urate  (cytosol)
   Genes: (457421.5.peg.1465 and 457421.5.peg.1466 and 457421.5.peg.1467) or (457421.5.peg.2506 and 457421.5.peg.2507 and 457421.5.peg.2508) or 457421.5.peg.2687 or (457421.5.peg.2697 and 457421.5.peg.2698 and 457421.5.peg.2699) or (457421.5.peg.3512 and 457421.5.peg.3513 and 457421.5.peg.3514) or 457421.5.peg.90
   MetaNetX MNXR5348

10. Purine-Nucleoside Phosphorylase (Guanosine), EC 2.4.2.1, 2.4.2.15
   Guanosine + phosphate ⇌ Guanine + alpha-D-Ribose 1-phosphate  (cytosol)
   Genes: 457421.5.peg.3140 or 457421.5.peg.4375 or (457421.5.peg.4902 and 457421.5.peg.5833)
   Rhea 13236; KEGG R02147; MetaNetX MNXR103345

11. adenosine hydrolase, EC 3.2.2.8
   Adenosine + H2O → Adenine + D-ribose  (cytosol)
   Genes: 457421.5.peg.1054 or 457421.5.peg.1308 or 457421.5.peg.1912 or 457421.5.peg.2092 or 457421.5.peg.4683 or 457421.5.peg.5721 or 457421.5.peg.5805
   MetaNetX MNXR68287

12. 5-Nucleotidase (IMP), EC 3.1.3.5, 3.1.3.99
   H2O + IMP → Inosine + phosphate  (cytosol)
   Genes: 457421.5.peg.2943 or 457421.5.peg.3928
   Rhea 27721; KEGG R01126; MetaNetX MNXR102030